Organism: Saccharicrinis fermentans DSM 9555 = JCM 21142. Proteins placed by automatic annotation (unreviewed entries).

Sub-pathway: acetyl-CoA from acetate
Step 1 of 2: acetate kinase (EC 2.7.2.1). Genes: ackA (JCM21142_52146, W7XY13)
  acetate + ATP = acetyl phosphate + ADP [RHEA:11352]

Pathway: acetyl-CoA biosynthesis (metabolic intermediate biosynthesis) in Saccharicrinis fermentans DSM 9555 = JCM 21142.
